Alginate biosynthesis in Ancylobacter rudongensis

Class: Glycan biosynthesis. Proteins placed by automatic annotation (unreviewed entries).

Other members. Genes: SAMN05660859_3563 (A0A1G4UBB9)
